A KEGG organism pathway
Organism: Rhynchophorus ferrugineus (red palm weevil) (Eukaryotes > Animals > Insects > Coleoptera)
The steps and any description are KEGG's general ones. This genome's genes are matched to them by orthology.

Reactions:
L-Tryptophan => L-Formylkynurenine. L-Tryptophan + Oxygen <=> L-Formylkynurenine (R00678, EC 1.13.11.11). Catalysed by tryptophan 2,3-dioxygenase: v (143204747).
L-Tryptophan => 5-Hydroxy-L-tryptophan. Tetrahydrobiopterin + L-Tryptophan + Oxygen <=> 5-Hydroxy-L-tryptophan + Dihydrobiopterin + H2O (R01814, EC 1.14.16.4). Catalysed by tryptophan 5-monooxygenase: Trhn (143203460).
3-Hydroxyanthranilate => Cinnavalininate. 2 3-Hydroxyanthranilate + 4 Oxygen <=> Cinnavalininate + 2 Superoxide + 2 Hydrogen peroxide + 2 H+ (R02670, EC 1.11.1.6). Catalysed by catalase: 143196648.
Indole-3-acetaldehyde => Indole-3-acetate. Indole-3-acetaldehyde + NAD+ + H2O <=> Indole-3-acetate + NADH + H+ (R02678, EC 1.2.1.3). Catalysed by aldehyde dehydrogenase (NAD+): 143195058, 143199983, 143203973; aldehyde dehydrogenase family 7 member A1: Aldh7A1 (143191175).
L-Kynurenine => 4-(2-Aminophenyl)-2,4-dioxobutanoate. L-Kynurenine + 2-Oxoglutarate <=> 4-(2-Aminophenyl)-2,4-dioxobutanoate + L-Glutamate (R01956, EC 2.6.1.7). Catalysed by kynurenine/2-aminoadipate aminotransferase: 143196023.
3-Hydroxy-L-kynurenine => 4-(2-Amino-3-hydroxyphenyl)-2,4-dioxobutanoate. 3-Hydroxy-L-kynurenine + 2-Oxoglutarate <=> 4-(2-Amino-3-hydroxyphenyl)-2,4-dioxobutanoate + L-Glutamate (R04171, EC 2.6.1.7). Catalysed by kynurenine/2-aminoadipate aminotransferase: 143196023.
2-Oxoadipate => Glutaryl-CoA. 2-Oxoadipate + CoA + NAD+ <=> Glutaryl-CoA + CO2 + NADH + H+ (R01933, EC 1.2.1.-). Catalysed by dihydrolipoyl dehydrogenase: 143199646; 2-oxoglutarate dehydrogenase E2 component (dihydrolipoamide succinyltransferase): 143201349; 2-oxoadipate dehydrogenase E1 component: 143200905.
Glutaryl-CoA => Crotonoyl-CoA. Glutaryl-CoA + Electron-transferring flavoprotein <=> Crotonoyl-CoA + Reduced electron-transferring flavoprotein + CO2 (R02488, EC 1.3.8.6). Catalysed by glutaryl-CoA dehydrogenase: 143197741.
Crotonoyl-CoA => (S)-3-Hydroxybutanoyl-CoA. (S)-3-Hydroxybutanoyl-CoA <=> Crotonoyl-CoA + H2O (R03026, EC 4.2.1.17). Catalysed by enoyl-CoA hydratase: Echs1 (143206920); enoyl-CoA hydratase / long-chain 3-hydroxyacyl-CoA dehydrogenase: Mtpalpha (143202111).
(S)-3-Hydroxybutanoyl-CoA => Acetoacetyl-CoA. (S)-3-Hydroxybutanoyl-CoA + NAD+ <=> Acetoacetyl-CoA + NADH + H+ (R01975, EC 1.1.1.35). Catalysed by 3-hydroxyacyl-CoA dehydrogenase: 143206917.
Acetoacetyl-CoA => Acetyl-CoA. 2 Acetyl-CoA <=> CoA + Acetoacetyl-CoA (R00238, EC 2.3.1.9). Catalysed by acetyl-CoA C-acetyltransferase: Acat1 (143193154), Acat2 (143197326).
5-Hydroxyindoleacetaldehyde => 5-Hydroxyindoleacetate. 5-Hydroxyindoleacetaldehyde + NAD+ + H2O <=> 5-Hydroxyindoleacetate + H+ + NADH (R04903, EC 1.2.1.3). Catalysed by aldehyde dehydrogenase (NAD+): 143195058, 143199983, 143203973; aldehyde dehydrogenase family 7 member A1: Aldh7A1.

The pathway described above: Tryptophan metabolism - Rhynchophorus ferrugineus (red palm weevil)
KEGG pathway rfg00380
Class: Metabolism > Amino acid metabolism
